One subsystem of Path2Models BMID000000141559, a genome-scale metabolic model of Aerococcus urinae (strain ACS-120-V-Col10a): 8 reactions and 9 genes.
The model assigns no subsystems; reactions are grouped by the KEGG pathway of their KEGG reaction, so a group may be only a fragment of its pathway. Arrows are two-way because the pipeline did not curate directions.

- CoA + 3-oxohexanoyl-CoA ⇌ acetyl-CoA(4-) + butanoyl-CoA in the intracellular. butanoyl-CoA:acetyl-CoA C-butanoyltransferase (EC 2.3.1.155, 2.3.1.16, 2.3.1.9), encoded by HMPREF9243_1160.
- CoA + acetoacetyl-CoA(4-) ⇌ 2 acetyl-CoA(4-) in the intracellular. Acetyl-CoA:acetyl-CoA C-acetyltransferase (EC 2.3.1.16, 2.3.1.9), encoded by HMPREF9243_1160.
- H(+) + CO(2) + crotonoyl-CoA(4-) + FADH2 ⇌ 2 H(+) + glutaryl-CoA(5-) + FAD in the intracellular. Glutaryl-CoA:(acceptor) 2,3-oxidoreductase (decarboxylating) (EC 1.3.8.6, 1.3.99.7), encoded by HMPREF9243_2042.
- H2O + trans-dec-2-enoyl-CoA ⇌ (S)-3-hydroxydecanoyl-CoA in the intracellular. (S)-Hydroxydecanoyl-CoA hydro-lyase (EC 4.2.1.17, 4.2.1.74), encoded by MetaCyc_GI3R_116_MONOMER.
- H2O + crotonoyl-CoA(4-) ⇌ (S)-3-hydroxybutanoyl-CoA(4-) in the intracellular. (S)-3-Hydroxybutanoyl-CoA hydro-lyase (EC 4.2.1.-, 4.2.1.116, 4.2.1.17, 4.2.1.55), encoded by MetaCyc_GI3R_116_MONOMER or MetaCyc_GI3R_1158_MONOMER.
- H(+) + NADH(2-) + acetoacetyl-CoA(4-) ⇌ (S)-3-hydroxybutanoyl-CoA(4-) + NAD(+) in the intracellular. (S)-3-Hydroxybutanoyl-CoA:NAD+ oxidoreductase (EC 1.1.1.157, 1.1.1.211, 1.1.1.35), encoded by HMPREF9243_2043.
- H(+) + NADH(2-) + aldehyde ⇌ NAD(+) + a primary alcohol in the intracellular. primary_alcohol:NAD+ oxidoreductase (EC 1.1.1.1, 1.1.1.71), encoded by HMPREF9243_0076 or MetaCyc_GI3R_75_MONOMER.
- H2O + aldehyde + NAD(+) ⇌ 2 H(+) + NADH(2-) + fatty acid anion in the intracellular. Aldehyde:NAD+ oxidoreductase (EC 1.2.1.3, 1.2.1.5), encoded by HMPREF9243_1816 or MetaCyc_GI3R_1121_MONOMER.

Genes: HMPREF9243_1160, HMPREF9243_0076, MetaCyc_GI3R_75_MONOMER, HMPREF9243_2042, HMPREF9243_1816, MetaCyc_GI3R_1121_MONOMER, HMPREF9243_2043, MetaCyc_GI3R_116_MONOMER, MetaCyc_GI3R_1158_MONOMER

Subsystem: Fatty acid degradation